Peptidoglycan biosynthesis - Dietzia lutea
KEGG pathway dlu00550
Organism: Dietzia lutea (Prokaryotes > Bacteria > Actinomycetota > Dietzia)
Derived from the reference map by orthology, which does not show that the pathway is active here.
Class: Metabolism > Glycan biosynthesis and metabolism

[Reactions]
* UDP-N-acetyl-alpha-D-glucosamine => UDP-N-acetyl-3-(1-carboxyvinyl)-D-glucosamine. Phosphoenolpyruvate + UDP-N-acetyl-alpha-D-glucosamine <=> UDP-N-acetyl-3-(1-carboxyvinyl)-D-glucosamine + Orthophosphate (R00660, EC 2.5.1.7). Catalysed by UDP-N-acetylglucosamine 1-carboxyvinyltransferase: A6035_04035.
* UDP-N-acetyl-3-(1-carboxyvinyl)-D-glucosamine => UDP-N-acetylmuramate. UDP-N-acetylmuramate + NAD+ <=> UDP-N-acetyl-3-(1-carboxyvinyl)-D-glucosamine + NADH + H+ (R03191, EC 1.3.1.98). Catalysed by UDP-N-acetylmuramate dehydrogenase: murB (A6035_13410).
* UDP-N-acetylmuramate => UDP-N-acetylmuramoyl-L-alanine. ATP + UDP-N-acetylmuramate + L-Alanine <=> ADP + Orthophosphate + UDP-N-acetylmuramoyl-L-alanine (R03193, EC 6.3.2.8). Catalysed by UDP-N-acetylmuramate--alanine ligase: A6035_06465.
* UDP-N-acetylmuramoyl-L-alanine => UDP-N-acetylmuramoyl-L-alanyl-D-glutamate. ATP + UDP-N-acetylmuramoyl-L-alanine + D-Glutamate <=> ADP + Orthophosphate + UDP-N-acetylmuramoyl-L-alanyl-D-glutamate (R02783, EC 6.3.2.9). Catalysed by UDP-N-acetylmuramoylalanine--D-glutamate ligase: murD (A6035_06450).
* UDP-N-acetylmuramoyl-L-alanyl-gamma-D-glutamyl-L-lysine + D-Alanyl-D-alanine => UDPMurNAc(oyl-L-Ala-D-gamma-Glu-L-Lys-D-Ala-D-Ala). ATP + UDP-N-acetylmuramoyl-L-alanyl-gamma-D-glutamyl-L-lysine + D-Alanyl-D-alanine <=> ADP + Orthophosphate + UDPMurNAc(oyl-L-Ala-D-gamma-Glu-L-Lys-D-Ala-D-Ala) (R04573, EC 6.3.2.10). Catalysed by UDP-N-acetylmuramoyl-tripeptide--D-alanyl-D-alanine ligase: A6035_06440.
* UDPMurNAc(oyl-L-Ala-D-gamma-Glu-L-Lys-D-Ala-D-Ala) + di-trans,poly-cis-Undecaprenyl phosphate => MurAc(oyl-L-Ala-D-gamma-Glu-L-Lys-D-Ala-D-Ala)-diphospho-undecaprenol. UDPMurNAc(oyl-L-Ala-D-gamma-Glu-L-Lys-D-Ala-D-Ala) + di-trans,poly-cis-Undecaprenyl phosphate <=> UMP + MurAc(oyl-L-Ala-D-gamma-Glu-L-Lys-D-Ala-D-Ala)-diphospho-undecaprenol (R05629, EC 2.7.8.13). Catalysed by phospho-N-acetylmuramoyl-pentapeptide-transferase: A6035_06445.
* MurAc(oyl-L-Ala-D-gamma-Glu-L-Lys-D-Ala-D-Ala)-diphospho-undecaprenol => Undecaprenyl-diphospho-N-acetylmuramoyl-(N-acetylglucosamine)-L-alanyl-gamma-D-glutamyl-L-lysyl-D-alanyl-D-alanine. MurAc(oyl-L-Ala-D-gamma-Glu-L-Lys-D-Ala-D-Ala)-diphospho-undecaprenol + UDP-N-acetyl-alpha-D-glucosamine <=> Undecaprenyl-diphospho-N-acetylmuramoyl-(N-acetylglucosamine)-L-alanyl-gamma-D-glutamyl-L-lysyl-D-alanyl-D-alanine + UDP (R05662, EC 2.4.1.227). Catalysed by UDP-N-acetylglucosamine--N-acetylmuramyl-(pentapeptide) pyrophosphoryl-undecaprenol N-acetylglucosamine transferase: A6035_06460.
* Undecaprenyl-diphospho-N-acetylmuramoyl-(N-acetylglucosamine)-L-alanyl-gamma-D-glutamyl-L-lysyl-D-alanyl-D-alanine => Undecaprenyl-diphospho-N-acetylmuramoyl-(N-acetylglucosamine)-L-alanyl-D-isoglutaminyl-L-lysyl-D-alanyl-D-alanine. ATP + Undecaprenyl-diphospho-N-acetylmuramoyl-(N-acetylglucosamine)-L-alanyl-gamma-D-glutamyl-L-lysyl-D-alanyl-D-alanine + Ammonia <=> ADP + Orthophosphate + Undecaprenyl-diphospho-N-acetylmuramoyl-(N-acetylglucosamine)-L-alanyl-D-isoglutaminyl-L-lysyl-D-alanyl-D-alanine (R05030, EC 6.3.5.13). Catalysed by lipid II isoglutaminyl synthase (glutamine-hydrolysing): A6035_02305; lipid II isoglutaminyl synthase (glutamine-hydrolysing): A6035_02310.
* UDP-N-acetylmuramoyl-L-alanyl-D-glutamate => UDP-N-acetylmuramoyl-L-alanyl-gamma-D-glutamyl-meso-2,6-diaminopimelate. ATP + UDP-N-acetylmuramoyl-L-alanyl-D-glutamate + meso-2,6-Diaminoheptanedioate <=> ADP + Orthophosphate + UDP-N-acetylmuramoyl-L-alanyl-gamma-D-glutamyl-meso-2,6-diaminopimelate (R02788, EC 6.3.2.13). Catalysed by UDP-N-acetylmuramoyl-L-alanyl-D-glutamate--2,6-diaminopimelate ligase: A6035_06435, A6035_16515.
* UDP-N-acetylmuramoyl-L-alanyl-gamma-D-glutamyl-meso-2,6-diaminopimelate + D-Alanyl-D-alanine => UDP-N-acetylmuramoyl-L-alanyl-D-glutamyl-6-carboxy-L-lysyl-D-alanyl-D-alanine. ATP + UDP-N-acetylmuramoyl-L-alanyl-gamma-D-glutamyl-meso-2,6-diaminopimelate + D-Alanyl-D-alanine <=> ADP + Orthophosphate + UDP-N-acetylmuramoyl-L-alanyl-D-glutamyl-6-carboxy-L-lysyl-D-alanyl-D-alanine (R04617, EC 6.3.2.10). Catalysed by UDP-N-acetylmuramoyl-tripeptide--D-alanyl-D-alanine ligase: A6035_06440.
* UDP-N-acetylmuramoyl-L-alanyl-D-glutamyl-6-carboxy-L-lysyl-D-alanyl-D-alanine + di-trans,poly-cis-Undecaprenyl phosphate => Undecaprenyl-diphospho-N-acetylmuramoyl-L-alanyl-D-glutamyl-meso-2,6-diaminopimeloyl-D-alanyl-D-alanine. UDP-N-acetylmuramoyl-L-alanyl-D-glutamyl-6-carboxy-L-lysyl-D-alanyl-D-alanine + di-trans,poly-cis-Undecaprenyl phosphate <=> UMP + Undecaprenyl-diphospho-N-acetylmuramoyl-L-alanyl-D-glutamyl-meso-2,6-diaminopimeloyl-D-alanyl-D-alanine (R05630, EC 2.7.8.13). Catalysed by phospho-N-acetylmuramoyl-pentapeptide-transferase: A6035_06445.
* Undecaprenyl-diphospho-N-acetylmuramoyl-L-alanyl-D-glutamyl-meso-2,6-diaminopimeloyl-D-alanyl-D-alanine => Undecaprenyl-diphospho-N-acetylmuramoyl-(N-acetylglucosamine)-L-alanyl-D-glutamyl-meso-2,6-diaminopimeloyl-D-alanyl-D-alanine. Undecaprenyl-diphospho-N-acetylmuramoyl-L-alanyl-D-glutamyl-meso-2,6-diaminopimeloyl-D-alanyl-D-alanine + UDP-N-acetyl-alpha-D-glucosamine <=> Undecaprenyl-diphospho-N-acetylmuramoyl-(N-acetylglucosamine)-L-alanyl-D-glutamyl-meso-2,6-diaminopimeloyl-D-alanyl-D-alanine + UDP (R05032, EC 2.4.1.227). Catalysed by UDP-N-acetylglucosamine--N-acetylmuramyl-(pentapeptide) pyrophosphoryl-undecaprenol N-acetylglucosamine transferase: A6035_06460.
* UDP-N-acetyl-3-(1-carboxyvinyl)-D-glucosamine => UDP-N-acetylmuramate. UDP-N-acetylmuramate + NADP+ <=> UDP-N-acetyl-3-(1-carboxyvinyl)-D-glucosamine + NADPH + H+ (R03192, EC 1.3.1.98). Catalysed by UDP-N-acetylmuramate dehydrogenase: murB.
* D-Alanine <=> D-Alanyl-D-alanine. ATP + 2 D-Alanine <=> ADP + Orthophosphate + D-Alanyl-D-alanine (R01150, EC 6.3.2.4). Catalysed by D-alanine-D-alanine ligase: A6035_09050.
* trans,trans-Farnesyl diphosphate => di-trans,poly-cis-Undecaprenyl diphosphate. trans,trans-Farnesyl diphosphate + 8 Isopentenyl diphosphate <=> di-trans,poly-cis-Undecaprenyl diphosphate + 8 Diphosphate (R06447, EC 2.5.1.31). Catalysed by undecaprenyl diphosphate synthase: A6035_05925.
* di-trans,poly-cis-Undecaprenyl diphosphate => di-trans,poly-cis-Undecaprenyl phosphate. di-trans,poly-cis-Undecaprenyl diphosphate + H2O <=> di-trans,poly-cis-Undecaprenyl phosphate + Orthophosphate (R05627, EC 3.6.1.27). Catalysed by undecaprenyl-diphosphatase: A6035_07810.

[Other genes on the map]
* A6035_00220: cell division protein FtsW [K03588; EC 2.4.99.28]
* A6035_06455: cell division protein FtsW [K03588; EC 2.4.99.28]
* A6035_06430: cell division protein FtsI [K03587; EC 3.4.16.4]
* A6035_00215: penicillin-binding protein [K05364]
* A6035_04680: penicillin-binding protein [K07258; EC 3.4.16.4]
* A6035_03000: D-alanyl-D-alanine carboxypeptidase [K07259; EC 3.4.16.4, 3.4.21.-]
